Chromatin organisation > DNA methylation > RNA-independent DNA methylation > BRAT1-BRP1 anti-silencing regulator complex
Carica papaya, MapMan bin assignment (PLAZA 5.0)

Identifier: 12.5.2.6
Parent bin: Chromatin organisation > DNA methylation > RNA-independent DNA methylation
Child terms with annotated genes: Chromatin organisation > DNA methylation > RNA-independent DNA methylation > BRAT1-BRP1 anti-silencing regulator complex > component BRP1 (1)

Chromatin organisation > DNA methylation > RNA-independent DNA methylation > BRAT1-BRP1 anti-silencing regulator complex > component BRP1 (1):
- Cpa.g.sc80.3
